FMN biosynthesis in Mucilaginibacter rubeus

Class: Cofactor biosynthesis. Proteins placed by automatic annotation (unreviewed entries).

Sub-pathway: FMN from riboflavin (ATP route)
Step 1 of 1: riboflavin kinase (EC 2.7.1.26); FAD synthase (EC 2.7.7.2). Genes: DEO27_029260 (A0A5C1I7V5)
  riboflavin + ATP = FMN + ADP + H(+) [RHEA:14357]
  FMN + ATP + H(+) = FAD + diphosphate [RHEA:17237]
